KLRB1
Organism: Equus caballus

Ligands in cell-cell communication lists:
1. CLEC2D: listed by ConnectomeDB2025; inferred from the human pair; PMID 16339512, 29721382, 12858173, 14990792, 16751398